NAD(+) biosynthesis in Mixta intestinalis

Class: Cofactor biosynthesis. Proteins placed by automatic annotation (unreviewed entries).

Sub-pathway: iminoaspartate from L-aspartate (dehydrogenase route)
Step 1 of 1: aspartate dehydrogenase (EC 1.4.1.21). Genes: nadX (C7M51_02642, A0A6P1Q1P2)
  L-aspartate + NADP(+) + H2O = oxaloacetate + NH4(+) + NADPH + H(+) [RHEA:11784]
  L-aspartate + NAD(+) + H2O = oxaloacetate + NH4(+) + NADH + H(+) [RHEA:11788]

Sub-pathway: iminoaspartate from L-aspartate (oxidase route)
Step 1 of 1: L-aspartate oxidase (EC 1.4.3.16). Genes: nadB (C7M51_02395, A0A6P1PZL7)
  L-aspartate + O2 = iminosuccinate + H2O2 [RHEA:25876]

Sub-pathway: nicotinate D-ribonucleotide from nicotinate
Step 1 of 1: nicotinate phosphoribosyltransferase (EC 6.3.4.21). Genes: pncB (C7M51_00768, A0A6P1PXQ1)
  5-phospho-alpha-D-ribose 1-diphosphate + nicotinate + ATP + H2O = nicotinate beta-D-ribonucleotide + ADP + phosphate + diphosphate [RHEA:36163]

Sub-pathway: deamido-NAD(+) from nicotinate D-ribonucleotide
Step 1 of 1: nicotinate-nucleotide adenylyltransferase (EC 2.7.7.18). Genes: nadD (C7M51_00515, A0A6P1PW29)
  nicotinate beta-D-ribonucleotide + ATP + H(+) = deamido-NAD(+) + diphosphate [RHEA:22860]

Sub-pathway: NAD(+) from deamido-NAD(+) (ammonia route)
Step 1 of 1: NAD(+) synthase (EC 6.3.1.5). Genes: nadE (C7M51_01120, A0A6P1PWB7)
  deamido-NAD(+) + NH4(+) + ATP = AMP + diphosphate + NAD(+) + H(+) [RHEA:21188]

Sub-pathway: quinolinate from iminoaspartate
Step 1 of 1: quinolinate synthase (EC 2.5.1.72). Genes: nadA (C7M51_00590, A0A6P1PWD9)
  iminosuccinate + dihydroxyacetone phosphate = quinolinate + phosphate + 2 H2O + H(+) [RHEA:25888]

Not placed at a step:
Other members. Genes: nadC (C7M51_00043, A0A6P1PTK4)
